Pathway: Propanoate metabolism - Paenimyroides aestuarii
KEGG pathway paae00640
Organism: Paenimyroides aestuarii (Prokaryotes > Bacteria > Bacteroidota > Paenimyroides)
Projected from a reference pathway through KEGG orthologs, so not all of it need apply to this organism.
Class: Metabolism > Carbohydrate metabolism

[Propanoyl-CoA metabolism, propanoyl-CoA => succinyl-CoA (module M00741, partly present)]
1. Propanoyl-CoA => (S)-Methylmalonyl-CoA. ATP + Propanoyl-CoA + HCO3- <=> ADP + Orthophosphate + (S)-Methylmalonyl-CoA (R01859, EC 6.4.1.3). Catalysed by propionyl-CoA carboxylase beta subunit: NPX36_04045.
2. (S)-Methylmalonyl-CoA <=> (R)-Methylmalonyl-CoA. (R)-Methylmalonyl-CoA <=> (S)-Methylmalonyl-CoA (R02765, EC 5.1.99.1). Catalysed by methylmalonyl-CoA/ethylmalonyl-CoA epimerase: mce (NPX36_10115).
3. (R)-Methylmalonyl-CoA <=> Succinyl-CoA (R00833, EC 5.4.99.2). Catalysed by methylmalonyl-CoA mutase: NPX36_00540, scpA (NPX36_00555).

[Further reactions]
* (Z)-But-2-ene-1,2,3-tricarboxylate <=> (2S,3R)-3-Hydroxybutane-1,2,3-tricarboxylate. (2S,3R)-3-Hydroxybutane-1,2,3-tricarboxylate <=> (Z)-But-2-ene-1,2,3-tricarboxylate + H2O (R04425, EC 4.2.1.99). Catalysed by aconitate hydratase A / 2-methylisocitrate dehydratase: NPX36_12350.
* Propanoyl-CoA <=> Propionyladenylate. Propionyladenylate + CoA <=> AMP + Propanoyl-CoA (R00926, EC 6.2.1.1). Catalysed by acetyl-CoA synthetase: acs (NPX36_11475).
* Propionyladenylate <=> Propanoate. ATP + Propanoate <=> Diphosphate + Propionyladenylate (R01354, EC 6.2.1.1). Catalysed by acetyl-CoA synthetase: acs.
* Thiamin diphosphate + 2-Oxobutanoate => 2-(alpha-Hydroxypropyl)thiamine diphosphate. 2-Oxobutanoate + Thiamin diphosphate <=> 2-(alpha-Hydroxypropyl)thiamine diphosphate + CO2 (R10996, EC 1.2.4.4). Catalysed by 2-oxoisovalerate dehydrogenase E1 component: NPX36_12085.
* 2-(alpha-Hydroxypropyl)thiamine diphosphate + Enzyme N6-(lipoyl)lysine <=> Enzyme N6-(S-propyldihydrolipoyl)lysine + Thiamin diphosphate (R10997, EC 1.2.4.4). Catalysed by 2-oxoisovalerate dehydrogenase E1 component: NPX36_12085.
* Enzyme N6-(dihydrolipoyl)lysine => Enzyme N6-(lipoyl)lysine. Enzyme N6-(dihydrolipoyl)lysine + NAD+ <=> Enzyme N6-(lipoyl)lysine + NADH + H+ (R07618, EC 1.8.1.4). Catalysed by dihydrolipoyl dehydrogenase: lpdA (NPX36_01060), lpdA (NPX36_10950).
* Acetyl-CoA => Malonyl-CoA. ATP + Acetyl-CoA + HCO3- <=> ADP + Orthophosphate + Malonyl-CoA (R00742, EC 6.4.1.2). Catalysed by acetyl-CoA carboxylase, biotin carboxylase subunit: accC (NPX36_04035), accC (NPX36_06730); acetyl-CoA carboxylase carboxyl transferase subunit alpha: NPX36_13670; acetyl-CoA carboxylase carboxyl transferase subunit beta: accD (NPX36_09715); acetyl-CoA carboxylase biotin carboxyl carrier protein: accB (NPX36_06735).
* Succinate <=> Succinyl-CoA. ATP + Succinate + CoA <=> ADP + Orthophosphate + Succinyl-CoA (R00405, EC 6.2.1.5). Catalysed by succinyl-CoA synthetase alpha subunit: sucD (NPX36_12940); succinyl-CoA synthetase beta subunit: sucC (NPX36_11655).

[Compounds on the reference map, across all species]
Acetyl-CoA; Succinate; Thiamin diphosphate; Malonyl-CoA; Succinyl-CoA; beta-Alanine; Propanoyl-CoA; 2-Oxobutanoate; Glycerone phosphate; Propanoate; (S)-Lactate; 3-Oxopropanoate; (S)-Lactaldehyde; Propanal; Acrylic acid; Methylglyoxal; Propane-1,2-diol; (S)-Methylmalonyl-CoA; Propynoate; Lactoyl-CoA; Propenoyl-CoA; 3-Hydroxypropanoate; (R)-Methylmalonyl-CoA; Methylmalonate; 2-Methylcitrate; beta-Alanyl-CoA; Propanoyl phosphate; (Z)-But-2-ene-1,2,3-tricarboxylate; (2S,3R)-3-Hydroxybutane-1,2,3-tricarboxylate; Hydroxyacetone; 3-Hydroxypropionyl-CoA; Propane-1-ol; Propionyladenylate; 2-Hydroxybutanoic acid; 3-Oxopropionyl-CoA; (S)-Methylmalonate semialdehyde; Enzyme N6-(lipoyl)lysine; Enzyme N6-(dihydrolipoyl)lysine; 2-(alpha-Hydroxypropyl)thiamine diphosphate; Enzyme N6-(S-propyldihydrolipoyl)lysine; 2-Methyl-trans-aconitate

[Related pathways]
* Glycolysis / Gluconeogenesis; Citrate cycle (TCA cycle); Glycine, serine and threonine metabolism; Cysteine and methionine metabolism; Valine, leucine and isoleucine degradation; beta-Alanine metabolism; Pyruvate metabolism; Pantothenate and CoA biosynthesis
